# Glycolysis / Gluconeogenesis - Corynebacterium felinum
KEGG pathway cfeu00010
Organism: Corynebacterium felinum (Prokaryotes > Bacteria > Actinomycetota > Corynebacterium)
Derived from the reference map by orthology, which does not show that the pathway is active here.
Class: Metabolism > Carbohydrate metabolism

Glycolysis is the process of converting glucose into pyruvate and generating small amounts of ATP (energy) and NADH (reducing power). It is a central pathway that produces important precursor metabolites: six-carbon compounds of glucose-6P and fructose-6P and three-carbon compounds of glycerone-P, glyceraldehyde-3P, glycerate-3P, phosphoenolpyruvate, and pyruvate. Acetyl-CoA, another important precursor metabolite, is produced by oxidative decarboxylation of pyruvate. When the enzyme genes of this pathway are examined in completely sequenced genomes, the reaction steps of three-carbon compounds from glycerone-P to pyruvate form a conserved core module, which is found in almost all organisms and which sometimes contains operon structures in bacterial genomes. Gluconeogenesis is a synthesis pathway of glucose from noncarbohydrate precursors. It is essentially a reversal of glycolysis with minor variations of alternative paths.

Glycolysis (Embden-Meyerhof pathway), glucose => pyruvate (module M00001, complete in this genome):
1) alpha-D-Glucose => alpha-D-Glucose 6-phosphate. ATP + alpha-D-Glucose <=> ADP + alpha-D-Glucose 6-phosphate (R01786, EC 2.7.1.2). Catalysed by glucokinase: nanK (CFELI_04075), glkA (CFELI_09465). Alternatively: Polyphosphate + alpha-D-Glucose <=> Polyphosphate + alpha-D-Glucose 6-phosphate (R02189, EC 2.7.1.63). Catalysed by polyphosphate glucokinase: ppgK (CFELI_07920).
2) alpha-D-Glucose 6-phosphate <=> D-Fructose 6-phosphate (R13199, EC 5.3.1.9). Catalysed by glucose-6-phosphate isomerase: pgi (CFELI_03815).
3) D-Fructose 6-phosphate => D-Fructose 1,6-bisphosphate. ATP + D-Fructose 6-phosphate <=> ADP + D-Fructose 1,6-bisphosphate (R00756, EC 2.7.1.11). Catalysed by ATP-dependent phosphofructokinase / diphosphate-dependent phosphofructokinase: pfkA (CFELI_05485).
4) D-Fructose 1,6-bisphosphate <=> Glycerone phosphate + D-Glyceraldehyde 3-phosphate (R01068, EC 4.1.2.13). Catalysed by fructose-bisphosphate aldolase, class II: fba (CFELI_12540).
5) Glycerone phosphate <=> D-Glyceraldehyde 3-phosphate. D-Glyceraldehyde 3-phosphate <=> Glycerone phosphate (R01015, EC 5.3.1.1). Catalysed by triosephosphate isomerase (TIM): tpiA (CFELI_07335).
6) D-Glyceraldehyde 3-phosphate <=> 3-Phospho-D-glyceroyl phosphate. D-Glyceraldehyde 3-phosphate + Orthophosphate + NAD+ <=> 3-Phospho-D-glyceroyl phosphate + NADH + H+ (R01061, EC 1.2.1.12). Catalysed by glyceraldehyde 3-phosphate dehydrogenase (phosphorylating): gap1 (CFELI_04155), gap2 (CFELI_07345).
7) 3-Phospho-D-glyceroyl phosphate <=> 3-Phospho-D-glycerate. ATP + 3-Phospho-D-glycerate <=> ADP + 3-Phospho-D-glyceroyl phosphate (R01512, EC 2.7.2.3). Catalysed by phosphoglycerate kinase: pgk (CFELI_07340).
8) 3-Phospho-D-glycerate <=> 2-Phospho-D-glycerate. 2-Phospho-D-glycerate <=> 3-Phospho-D-glycerate (R01518, EC 5.4.2.11). Catalysed by 2,3-bisphosphoglycerate-dependent phosphoglycerate mutase: gpmA (CFELI_01275).
9) 2-Phospho-D-glycerate <=> Phosphoenolpyruvate. 2-Phospho-D-glycerate <=> Phosphoenolpyruvate + H2O (R00658, EC 4.2.1.11). Catalysed by enolase 1/2/3: eno (CFELI_04335).
10) Phosphoenolpyruvate => Pyruvate. ATP + Pyruvate <=> ADP + Phosphoenolpyruvate (R00200, EC 2.7.1.40). Catalysed by pyruvate kinase: pyk (CFELI_09015).

Gluconeogenesis, oxaloacetate => fructose-6P (module M00003, complete in this genome):
1) Oxaloacetate => Phosphoenolpyruvate. GTP + Oxaloacetate <=> GDP + Phosphoenolpyruvate + CO2 (R00431, EC 4.1.1.32). Catalysed by phosphoenolpyruvate carboxykinase (GTP): pckG1 (CFELI_10740), pckG2 (CFELI_13035). Alternatively: ITP + Oxaloacetate <=> IDP + Phosphoenolpyruvate + CO2 (R00726, EC 4.1.1.32). Catalysed by phosphoenolpyruvate carboxykinase (GTP): pckG1, pckG2.
2) Phosphoenolpyruvate <=> 2-Phospho-D-glycerate. Reaction R00658 (eno), as in step 9 of module M00001.
3) 2-Phospho-D-glycerate <=> 3-Phospho-D-glycerate. Reaction R01518 (gpmA), as in step 8 of module M00001.
4) 3-Phospho-D-glycerate <=> 3-Phospho-D-glyceroyl phosphate. Reaction R01512 (pgk), as in step 7 of module M00001.
5) 3-Phospho-D-glyceroyl phosphate <=> D-Glyceraldehyde 3-phosphate. Reaction R01061 (gap1, gap2), as in step 6 of module M00001.
6) D-Glyceraldehyde 3-phosphate <=> Glycerone phosphate. Reaction R01015 (tpiA), as in step 5 of module M00001.
7) Glycerone phosphate + D-Glyceraldehyde 3-phosphate <=> D-Fructose 1,6-bisphosphate. Reaction R01068 (fba), as in step 4 of module M00001.
8) D-Fructose 1,6-bisphosphate => D-Fructose 6-phosphate. D-Fructose 1,6-bisphosphate + H2O <=> D-Fructose 6-phosphate + Orthophosphate (R00762, EC 3.1.3.11). Catalysed by fructose-1,6-bisphosphatase II: glpX (CFELI_04550).

Pyruvate oxidation, pyruvate => acetyl-CoA (module M00307, complete in this genome):
1) Pyruvate + Thiamin diphosphate => 2-(alpha-Hydroxyethyl)thiamine diphosphate. Pyruvate + Thiamin diphosphate <=> 2-(alpha-Hydroxyethyl)thiamine diphosphate + CO2 (R00014, EC 1.2.4.1). Catalysed by pyruvate dehydrogenase E1 component: aceE (CFELI_10075).
2) 2-(alpha-Hydroxyethyl)thiamine diphosphate + Enzyme N6-(lipoyl)lysine <=> [Dihydrolipoyllysine-residue acetyltransferase] S-acetyldihydrolipoyllysine + Thiamin diphosphate (R03270, EC 1.2.4.1). Catalysed by pyruvate dehydrogenase E1 component: aceE.
3) [Dihydrolipoyllysine-residue acetyltransferase] S-acetyldihydrolipoyllysine <=> Acetyl-CoA + Enzyme N6-(dihydrolipoyl)lysine. Acetyl-CoA + Enzyme N6-(dihydrolipoyl)lysine <=> CoA + [Dihydrolipoyllysine-residue acetyltransferase] S-acetyldihydrolipoyllysine (R02569, EC 2.3.1.12). Catalysed by pyruvate dehydrogenase E2 component (dihydrolipoyllysine-residue acetyltransferase): aceF (CFELI_09630).
* Alternative to steps 1-3: Pyruvate => Acetyl-CoA. Pyruvate + CoA + NAD+ <=> Acetyl-CoA + CO2 + NADH + H+ (R00209, EC 1.2.1.104). Catalysed by pyruvate dehydrogenase E1 component: aceE; dihydrolipoyl dehydrogenase: lpd (CFELI_01135); pyruvate dehydrogenase E2 component (dihydrolipoyllysine-residue acetyltransferase): aceF.
4) Enzyme N6-(dihydrolipoyl)lysine <=> Enzyme N6-(lipoyl)lysine. Enzyme N6-(dihydrolipoyl)lysine + NAD+ <=> Enzyme N6-(lipoyl)lysine + NADH + H+ (R07618, EC 1.8.1.4). Catalysed by dihydrolipoyl dehydrogenase: lpd.

Further reactions:
* beta-D-Glucose => beta-D-Glucose 6-phosphate. ATP + beta-D-Glucose <=> ADP + beta-D-Glucose 6-phosphate (R01600, EC 2.7.1.2). Catalysed by glucokinase: nanK, glkA.
* beta-D-Glucose => beta-D-Glucose 6-phosphate. Polyphosphate + beta-D-Glucose <=> Polyphosphate + beta-D-Glucose 6-phosphate (R02187, EC 2.7.1.63). Catalysed by polyphosphate glucokinase: ppgK.
* alpha-D-Glucose 6-phosphate <=> beta-D-Glucose 6-phosphate (R02739, EC 5.3.1.9). Catalysed by glucose-6-phosphate isomerase: pgi.
* alpha-D-Glucose 6-phosphate <=> beta-D-Fructose 6-phosphate (R02740, EC 5.3.1.9). Catalysed by glucose-6-phosphate isomerase: pgi.
* D-Fructose 6-phosphate <=> D-Fructose 1,6-bisphosphate. Diphosphate + D-Fructose 6-phosphate <=> Orthophosphate + D-Fructose 1,6-bisphosphate (R00764, EC 2.7.1.90). Catalysed by ATP-dependent phosphofructokinase / diphosphate-dependent phosphofructokinase: pfkA.
* Acetate => Acetyl-CoA. ATP + Acetate + CoA <=> AMP + Diphosphate + Acetyl-CoA (R00235, EC 6.2.1.1). Catalysed by acetyl-CoA synthetase: acsA (CFELI_05855).
* Acetaldehyde <=> Acetate. Acetaldehyde + NADP+ + H2O <=> Acetate + NADPH + H+ (R00711, EC 1.2.1.-). Catalysed by aldehyde dehydrogenase: thcA (CFELI_12710).
* (S)-Lactate <=> Pyruvate. (S)-Lactate + NAD+ <=> Pyruvate + NADH + H+ (R00703, EC 1.1.1.27). Catalysed by L-lactate dehydrogenase: ldhA (CFELI_13390).
* Ethanol <=> Acetaldehyde. Ethanol + NAD+ <=> Acetaldehyde + NADH + H+ (R00754, EC 1.1.1.1). Catalysed by alcohol dehydrogenase, propanol-preferring: adh (CFELI_12705).
* D-Glucose 1-phosphate <=> alpha-D-Glucose 6-phosphate (R00959, EC 5.4.2.2). Catalysed by phosphoglucomutase: pgm (CFELI_11440).
* D-Glucose => alpha-D-Glucose 6-phosphate. Protein N(pi)-phospho-L-histidine + D-Glucose <=> Protein histidine + alpha-D-Glucose 6-phosphate (R02738, EC 2.7.1.199). Catalysed by sugar PTS system EIIA component: crr (CFELI_11950).
* Salicin => Salicin 6-phosphate. Protein N(pi)-phospho-L-histidine + Salicin <=> Protein histidine + Salicin 6-phosphate (R04394, EC 2.7.1.-). Catalysed by sugar PTS system EIIA component: crr.
* Arbutin => Arbutin 6-phosphate. Protein N(pi)-phospho-L-histidine + Arbutin <=> Protein histidine + Arbutin 6-phosphate (R05132, EC 2.7.1.-). Catalysed by sugar PTS system EIIA component: crr.

Modules complete in this genome:
* Glycolysis, core module involving three-carbon compounds (M00002)
* Gluconeogenesis, oxaloacetate => fructose-6P (M00003)
* Glycolysis (Embden-Meyerhof pathway), glucose => pyruvate (M00001)
* Pyruvate oxidation, pyruvate => acetyl-CoA (M00307)
